Ether lipid metabolism - Bidens hawaiensis
KEGG pathway bhw00565
Organism: Bidens hawaiensis (Eukaryotes > Plants > Eudicots > Daisy family)
Genes are placed on KEGG's reference pathway by orthology. The organism may not use every step.
Only part of this genome's gene assignments is listed here.
Class: Metabolism > Lipid metabolism

Reactions:
* O-1-Alk-1-enyl-2-acyl-sn-glycero-3-phosphoethanolamine => 1-Alkenyl-2-acylglycerol. O-1-Alk-1-enyl-2-acyl-sn-glycero-3-phosphoethanolamine + H2O <=> 1-Alkenyl-2-acylglycerol + Ethanolamine phosphate (R07381, EC 3.1.4.3). Catalysed by phospholipase C: 143530696.
* O-1-Alk-1-enyl-2-acyl-sn-glycero-3-phosphoethanolamine => 2-Acyl-1-(1-alkenyl)-sn-glycero-3-phosphate. O-1-Alk-1-enyl-2-acyl-sn-glycero-3-phosphoethanolamine + H2O <=> 2-Acyl-1-(1-alkenyl)-sn-glycero-3-phosphate + Ethanolamine (R07385, EC 3.1.4.4). Catalysed by phospholipase D1/2: 143555267, 143562265, 143562823, 143572340, 143587911, 143620840, 143625492, 143631875, 143632359; phospholipase D3/4: 143630151.
* 1-Organyl-2-lyso-sn-glycero-3-phosphocholine => 2-Acetyl-1-alkyl-sn-glycero-3-phosphocholine. Acetyl-CoA + 1-Organyl-2-lyso-sn-glycero-3-phosphocholine <=> CoA + 2-Acetyl-1-alkyl-sn-glycero-3-phosphocholine (R03437, EC 2.3.1.67). Catalysed by lysophospholipid acyltransferase: 143611939, 143619359, 143636561.
